Organism: Homo sapiens

Components:
ST8SIA3 (Alpha-N-acetylneuraminate alpha-2,8-sialyltransferase ST8SIA3, UniProt O43173)
HFE (Hereditary hemochromatosis protein, UniProt Q30201)

hu.MAP: huMAP3_05524.1
Evidence: machine learning method evidence used in automatic assertion (ECO:0008004)

Complex: Predicted complex HFE-ST8SIA3
Complex Portal accession: CPX-22703